A KEGG organism pathway
Organism: Theropithecus gelada (gelada) (Eukaryotes > Animals > Mammals > Primates)
The steps and any description are KEGG's general ones. This genome's genes are matched to them by orthology.

Interactions and regulation (reference wiring, genes placed by orthology):
- AGT activates AGTR1.
- AGTR1 activates GNAQ/GNA11.
- GNAQ/GNA11 activates PLCB3 group (PLCB3, PLCB2, PLCB1, PLCB4).
- PLCB3 group activates D-myo-Inositol 1,4,5-trisphosphate and Diacylglycerol.
- PLCB3 group indirectly inhibits KCNK3/KCNK9.
- D-myo-Inositol 1,4,5-trisphosphate activates ITPR1/ITPR2/ITPR3.
- Diacylglycerol activates PRKCA group (PRKCA, PRKCB, PRKCG, PRKCE).
- PRKCA group acts indirectly on PRKD3/PRKD2/PRKD1 (phosphorylation).
- PRKD3/PRKD2/PRKD1 activates the complex of ATF1 + CREB1 group (CREB1, ATF2, ATF4, CREB3L1, CREB3, CREB3L3, CREB3L2, CREB3L4, CREB5, ATF6B) by phosphorylation.
- Calcium cation activates CALML6 group (CALML6, CALM3, CALML4, CALM1, CALML3, CALML5, CALM2, 112631384 [CALM]).
- CALML6 group activates CAMK1 group (CAMK1, CAMK1G, CAMK1D, CAMK2B, CAMK2D, CAMK2A, CAMK2G, CAMK4).
- CAMK1 group activates the complex of ATF1 + CREB1 group by phosphorylation.
- NR4A2/112617083 [NR4A2] induces expression of STAR.
- NR4A1 induces expression of STAR.
- CREB1 group induces expression of STAR.
- POMC is linked to MC2R (relation type not given).
- MC2R activates GNAS/112632630 [GNAS].
- GNAS/112632630 [GNAS] activates ADCY1 group (ADCY1, ADCY2, ADCY3, ADCY4, ADCY5, ADCY6, ADCY7, ADCY8, ADCY9).
- ADCY1 group activates 3',5'-Cyclic AMP.
- 3',5'-Cyclic AMP activates PRKACG/PRKACA/PRKACB.
- PRKACG/PRKACA/PRKACB activates the complex of ATF1 + CREB1 group by phosphorylation.
- NPPA activates NPR1.
- NPR1 activates 3',5'-Cyclic GMP.
- 3',5'-Cyclic GMP activates PDE2A.

Genes:
- 112624233: 3 beta-hydroxysteroid dehydrogenase/Delta 5-->4-isomerase type 1 [K00070; EC 1.1.1.145, 5.3.3.1]
- HSD3B2 (112634262): 3 beta-hydroxysteroid dehydrogenase/Delta 5-->4-isomerase type 2 isoform X1 [K00070; EC 1.1.1.145, 5.3.3.1]
- CYP11A1 (112627656): cholesterol side-chain cleavage enzyme, mitochondrial isoform X1 [K00498; EC 1.14.15.6]
- 112622250: steroid 21-hydroxylase isoform X1 [K00513; EC 1.14.14.16]
- ATP1A3 (112612104): sodium/potassium-transporting ATPase subunit alpha-3 isoform X1 [K01539; EC 7.2.2.13]
- ATP1A2 (112619193): sodium/potassium-transporting ATPase subunit alpha-2 isoform X1 [K01539; EC 7.2.2.13]
- ATP1A4 (112619203): sodium/potassium-transporting ATPase subunit alpha-4 [K01539; EC 7.2.2.13]
- ATP1A1 (112623023): sodium/potassium-transporting ATPase subunit alpha-1 isoform X1 [K01539; EC 7.2.2.13]
- ATP1B1 (112610087): sodium/potassium-transporting ATPase subunit beta-1 isoform X1 [K01540]
- ATP1B2 (112610200): sodium/potassium-transporting ATPase subunit beta-2 isoform X1 [K01540]
- ATP1B4 (112615984): protein ATP1B4 isoform X1 [K01540]
- ATP1B3 (112619552): sodium/potassium-transporting ATPase subunit beta-3 [K01540]
- CALML6 (112609174): calmodulin-like protein 6 isoform X1 [K02183]
- CALM3 (112612423): calmodulin-3 isoform X1 [K02183]
- CALML4 (112627411): LOW QUALITY PROTEIN: calmodulin-like protein 4 [K02183]
- CALM1 (112628492): calmodulin-1 isoform X1 [K02183]
- 112631384: calmodulin [K02183]
- CALML3 (112631589): calmodulin-like protein 3 [K02183]
- CALML5 (112631867): calmodulin-like protein 5 [K02183]
- CALM2 (112636897): calmodulin-2 isoform X1 [K02183]
- PRKCA (112609643): protein kinase C alpha type [K02677; EC 2.7.11.13]
- AGTR1 (112618692): type-1 angiotensin II receptor isoform X1 [K04166]
- MC2R (112611601): adrenocorticotropic hormone receptor [K04200]
- PRKACG (112608183): cAMP-dependent protein kinase catalytic subunit gamma [K04345; EC 2.7.11.11]
- PRKACA (112612552): cAMP-dependent protein kinase catalytic subunit alpha isoform X1 [K04345; EC 2.7.11.11]
- PRKACB (112618864): cAMP-dependent protein kinase catalytic subunit beta isoform X1 [K04345; EC 2.7.11.11]
- ATF4 (112632664): cyclic AMP-dependent transcription factor ATF-4 isoform X1 [K04374]
- ATF2 (112636593): cyclic AMP-dependent transcription factor ATF-2 isoform X1 [K04450]
- NR4A1 (112634399): nuclear receptor subfamily 4 group A member 1 isoform X1 [K04465]
- CAMK2B (112621751): calcium/calmodulin-dependent protein kinase type II subunit beta isoform X1 [K04515; EC 2.7.11.17]
- CAMK2D (112624412): calcium/calmodulin-dependent protein kinase type II subunit delta isoform X1 [K04515; EC 2.7.11.17]
- CAMK2A (112625819): calcium/calmodulin-dependent protein kinase type II subunit alpha isoform X1 [K04515; EC 2.7.11.17]
- CAMK2G (112631191): calcium/calmodulin-dependent protein kinase type II subunit gamma isoform X1 [K04515; EC 2.7.11.17]
- GNAS (112632629): guanine nucleotide-binding protein G(s) subunit alpha isoforms XLas isoform X1 [K04632]
- 112632630: guanine nucleotide-binding protein G(s) subunit alpha [K04632]
- GNAQ (112607858): guanine nucleotide-binding protein G(q) subunit alpha [K04634]
- GNA11 (112612879): guanine nucleotide-binding protein subunit alpha-11 isoform X1 [K04635]
- CACNA1C (112634000): voltage-dependent L-type calcium channel subunit alpha-1C isoform X1 [K04850]
- CACNA1D (112618467): voltage-dependent L-type calcium channel subunit alpha-1D isoform X1 [K04851]
- CACNA1F (112614995): voltage-dependent L-type calcium channel subunit alpha-1F [K04853]
- CACNA1G (112608876): voltage-dependent T-type calcium channel subunit alpha-1G isoform X1 [K04854]
- CACNA1H (112614052): voltage-dependent T-type calcium channel subunit alpha-1H isoform X1 [K04855]
- CACNA1I (112632965): voltage-dependent T-type calcium channel subunit alpha-1I [K04856]
- CACNA1S (112625837): voltage-dependent L-type calcium channel subunit alpha-1S [K04857]
- KCNK3 (112604755): potassium channel subfamily K member 3 [K04914]
- KCNK9 (112630257): potassium channel subfamily K member 9 [K04919]
- ITPR1 (112618470): inositol 1,4,5-trisphosphate receptor type 1 [K04958]
- ITPR2 (112634518): inositol 1,4,5-trisphosphate receptor type 2 [K04959]
- ITPR3 (112622816): inositol 1,4,5-trisphosphate receptor type 3 [K04960]
- KCNJ5 (112606225): potassium inwardly-rectifying channel subfamily J member 5 [K04999]
- POMC (112605009): pro-opiomelanocortin [K05228]
- ATP2B3 (112615070): plasma membrane calcium-transporting ATPase 3 isoform X1 [K05850; EC 7.2.2.10]
- ATP2B2 (112619234): plasma membrane calcium-transporting ATPase 2 isoform X1 [K05850; EC 7.2.2.10]
- ATP2B4 (112621199): plasma membrane calcium-transporting ATPase 4 isoform X1 [K05850; EC 7.2.2.10]
- ATP2B1 (112634345): plasma membrane calcium-transporting ATPase 1 [K05850; EC 7.2.2.10]
- PLCB3 (112607332): 1-phosphatidylinositol 4,5-bisphosphate phosphodiesterase beta-3 isoform X1 [K05858; EC 3.1.4.11]
- PLCB2 (112627584): 1-phosphatidylinositol 4,5-bisphosphate phosphodiesterase beta-2 isoform X1 [K05858; EC 3.1.4.11]
- PLCB1 (112633067): 1-phosphatidylinositol 4,5-bisphosphate phosphodiesterase beta-1 isoform X1 [K05858; EC 3.1.4.11]
- PLCB4 (112633206): 1-phosphatidylinositol 4,5-bisphosphate phosphodiesterase beta-4 isoform X1 [K05858; EC 3.1.4.11]
- CAMK4 (112626099): calcium/calmodulin-dependent protein kinase type IV isoform X1 [K05869; EC 2.7.11.17]
- CREB1 (112636017): cyclic AMP-responsive element-binding protein 1 isoform X1 [K05870]
- PRKD3 (112605233): serine/threonine-protein kinase D3 [K06070; EC 2.7.11.13]
- PRKD2 (112612409): serine/threonine-protein kinase D2 isoform X1 [K06070; EC 2.7.11.13]
- PRKD1 (112629337): serine/threonine-protein kinase D1 isoform X1 [K06070; EC 2.7.11.13]
- LIPE (112612101): hormone-sensitive lipase [K07188; EC 3.1.1.79]
- ADCY1 (112620936): adenylate cyclase type 1 isoform X1 [K08041; EC 4.6.1.1]
- ADCY2 (112625956): adenylate cyclase type 2 [K08042; EC 4.6.1.1]
- ADCY3 (112604540): adenylate cyclase type 3 isoform X1 [K08043; EC 4.6.1.1]
- ADCY4 (112629482): adenylate cyclase type 4 [K08044; EC 4.6.1.1]
- ADCY5 (112618524): adenylate cyclase type 5 [K08045; EC 4.6.1.1]
- ADCY6 (112635149): adenylate cyclase type 6 [K08046; EC 4.6.1.1]
- ADCY7 (112613998): adenylate cyclase type 7 isoform X1 [K08047; EC 4.6.1.1]
- ADCY8 (112630332): adenylate cyclase type 8 isoform X1 [K08048; EC 4.6.1.1]
- ADCY9 (112614524): adenylate cyclase type 9 [K08049; EC 4.6.1.1]
- NR4A2 (112617065): nuclear receptor subfamily 4 group A member 2 isoform X1 [K08558]
- 112617083: nuclear receptor subfamily 4 group A member 2 isoform X1 [K08558]
- CAMK1 (112618667): calcium/calmodulin-dependent protein kinase type 1 isoform X1 [K08794; EC 2.7.11.17]
- CAMK1G (112626293): calcium/calmodulin-dependent protein kinase type 1G [K08794; EC 2.7.11.17]
- CAMK1D (112631767): calcium/calmodulin-dependent protein kinase type 1D isoform X1 [K08794; EC 2.7.11.17]
- CREB5 (112621312): cyclic AMP-responsive element-binding protein 5 isoform X1 [K09047]
- CREB3L1 (112607019): cyclic AMP-responsive element-binding protein 3-like protein 1 [K09048]
- CREB3 (112608313): cyclic AMP-responsive element-binding protein 3 [K09048]
- CREB3L3 (112613040): cyclic AMP-responsive element-binding protein 3-like protein 3 isoform X1 [K09048]
- CREB3L2 (112620604): cyclic AMP-responsive element-binding protein 3-like protein 2 [K09048]
- CREB3L4 (112636418): cyclic AMP-responsive element-binding protein 3-like protein 4 isoform X1 [K09048]
- ATF6B (112622249): cyclic AMP-dependent transcription factor ATF-6 beta isoform X1 [K09049]
- ATF1 (112635434): cyclic AMP-dependent transcription factor ATF-1 [K09053]
- AGT (112628065): angiotensinogen isoform X1 [K09821]
- NPR1 (112632845): atrial natriuretic peptide receptor 1 isoform X1 [K12323; EC 4.6.1.2]
- NPPA (112617020): natriuretic peptides A isoform X1 [K12334]
- LDLR (112612219): low-density lipoprotein receptor isoform X1 [K12473]
- DAGLA (112607345): sn1-specific diacylglycerol lipase alpha [K13806; EC 3.1.1.116]
- DAGLB (112620188): sn1-specific diacylglycerol lipase beta isoform X1 [K13806; EC 3.1.1.116]
- SCARB1 (112634448): scavenger receptor class B member 1 isoform X1 [K13885]
- ORAI1 (112634597): calcium release-activated calcium channel protein 1 isoform X1 [K16056]
- STAR (112630644): steroidogenic acute regulatory protein, mitochondrial [K16931]
- PRKCE (112604800): protein kinase C epsilon type [K18050; EC 2.7.11.13]
- PDE2A (112606388): cGMP-dependent 3',5'-cyclic phosphodiesterase isoform X1 [K18283; EC 3.1.4.17]
- PRKCB (112614190): protein kinase C beta type isoform X1 [K19662; EC 2.7.11.13]
- PRKCG (112613317): protein kinase C gamma type [K19663; EC 2.7.11.13]

This pathway is Aldosterone synthesis and secretion - Theropithecus gelada (gelada).
KEGG pathway tge04925
Class: Organismal Systems > Endocrine system
